MapMan bin: Amino acid metabolism > biosynthesis > pyruvate family > pyruvate-derived amino acids > leucine > 3-isopropylmalate dehydrogenase
Species: Carpinus fangiana
Database: MapMan bin assignment (PLAZA 5.0)
Identifier: 4.1.3.2.5.3
Parent bin: Amino acid metabolism > biosynthesis > pyruvate family > pyruvate-derived amino acids > leucine

Genes assigned to this bin (1):
- Cfa001917
